Organism: Miscanthus sinensis
Source: MapMan bin assignment (PLAZA 5.0)

Genes assigned to this bin (3):
- Misin11G012700
- Misin12G004400
- Misin12G013900

MapMan bin: RNA processing > RNA modification > adenosine deamination > TAD2-TAD3 tRNA adenosine deaminase complex > component TAD3
Identifier: 16.5.1.2.2
Parent bin: RNA processing > RNA modification > adenosine deamination > TAD2-TAD3 tRNA adenosine deaminase complex
